Cellular respiration > oxidative phosphorylation > ATP synthase complex > peripheral MF1 subcomplex > subunit delta_
Musa acuminata, MapMan bin assignment (PLAZA 5.0)

Identifier: 2.4.6.2.5
Parent bin: Cellular respiration > oxidative phosphorylation > ATP synthase complex > peripheral MF1 subcomplex

Genes assigned to this bin (3):
- Ma05_g16030
- Ma04_g21060
- Ma05_g12410
